Organism: Spartinivicinus marinus. Proteins placed by automatic annotation (unreviewed entries).

Member: glycine hydroxymethyltransferase (EC 2.1.2.1). Genes: glyA (H0A36_07570, A0A853HVT6), glyA (H0A36_17880, A0A853IBA1)
  (6R)-5,10-methylene-5,6,7,8-tetrahydrofolate + glycine + H2O = (6S)-5,6,7,8-tetrahydrofolate + L-serine [RHEA:15481]
Member: methylenetetrahydrofolate reductase (NADH) (EC 1.5.1.54); methylenetetrahydrofolate reductase [NAD(P)H] (EC 1.5.1.20). Genes: metF (H0A36_20685, A0A853IG20)
  (6S)-5-methyl-5,6,7,8-tetrahydrofolate + NAD(+) = (6R)-5,10-methylene-5,6,7,8-tetrahydrofolate + NADH + H(+) [RHEA:19821]
Member: methenyltetrahydrofolate cyclohydrolase (EC 3.5.4.9); methylenetetrahydrofolate dehydrogenase (NADP(+)) (EC 1.5.1.5). Genes: folD (H0A36_11010, A0A853I9K2)
  (6R)-5,10-methenyltetrahydrofolate + H2O = (6R)-10-formyltetrahydrofolate + H(+) [RHEA:23700]
  (6R)-5,10-methylene-5,6,7,8-tetrahydrofolate + NADP(+) = (6R)-5,10-methenyltetrahydrofolate + NADPH [RHEA:22812]

Pathway: tetrahydrofolate interconversion (one-carbon metabolism) in Spartinivicinus marinus.
